A KEGG organism pathway
Organism: Planococcus faecalis (Prokaryotes > Bacteria > Bacilli > Planococcus)
Genes are placed on KEGG's reference pathway by orthology. The organism may not use every step.

## Genes
- AJGP001_07335: single-stranded-DNA-specific exonuclease RecJ [K07462; EC 3.1.-.-]
- AJGP001_10935: single-stranded DNA-binding protein [K03111]
- AJGP001_13835: Single-stranded DNA-binding protein 1 [K03111]
- AJGP001_17265: single-stranded DNA-binding protein [K03111]
- AJGP001_00020: DNA replication/repair protein RecF [K03629]
- AJGP001_07645: DNA repair protein RecO [K03584]
- AJGP001_00130: recombination protein RecR [K06187]
- AJGP001_11115: recombinase RecA [K03553]
- AJGP001_06795: DNA polymerase I [K02335; EC 2.7.7.7]
- AJGP001_07285: Holliday junction branch migration protein RuvA [K03550]
- AJGP001_07290: Holliday junction branch migration DNA helicase RuvB [K03551; EC 5.6.2.4]
- AJGP001_11455: DNA helicase RecG [K03655; EC 5.6.2.4]
- AJGP001_07415: hypothetical protein [K03581; EC 3.1.11.5]
- AJGP001_06715: DNA polymerase III subunit alpha [K02337; EC 2.7.7.7]
- polC (AJGP001_11270): PolC-type DNA polymerase III [K03763; EC 2.7.7.7]
- AJGP001_00010: DNA polymerase III subunit beta [K02338; EC 2.7.7.7]
- AJGP001_00120: DNA polymerase III subunit gamma/tau [K02343; EC 2.7.7.7]
- AJGP001_07540: DNA polymerase III subunit delta [K02340; EC 2.7.7.7]
- AJGP001_00175: DNA polymerase III subunit delta' [K02341; EC 2.7.7.7]
- AJGP001_12620: DNA polymerase III subunit epsilon [K02342; EC 2.7.7.7]
- AJGP001_11525: primosomal protein N' [K04066; EC 5.6.2.4]

The pathway described above: Homologous recombination - Planococcus faecalis
KEGG pathway pfae03440
Class: Genetic Information Processing > Replication and repair
